Organism: Moraxella cuniculi DSM 21768. Proteins placed by automatic annotation (unreviewed entries).

Other members. Genes: efp (SAMN02745664_10145, A0A1N7D778)

Pathway: polypeptide chain elongation (protein biosynthesis) in Moraxella cuniculi DSM 21768.
